Lysosome - Cavia porcellus (domestic guinea pig)
KEGG pathway cpoc04142
Organism: Cavia porcellus (domestic guinea pig) (Eukaryotes > Animals > Mammals > Rodents)
The steps and any description are KEGG's general ones. This genome's genes are matched to them by orthology.
Class: Cellular Processes > Transport and catabolism

[Genes]
* Pikfyve (100721082): 1-phosphatidylinositol 3-phosphate 5-kinase [K00921; EC 2.7.1.150]
* Lipa (100727234): lysosomal acid lipase/cholesteryl ester hydrolase [K01052; EC 3.1.1.13]
* Ppt2 (100713952): lysosomal thioesterase PPT2 isoform X1 [K01074; EC 3.1.2.22]
* Ppt1 (100720295): palmitoyl-protein thioesterase 1 isoform X1 [K01074; EC 3.1.2.22]
* Nagpa (100723215): N-acetylglucosamine-1-phosphodiester alpha-N-acetylglucosaminidase [K01125; EC 3.1.4.45]
* Galns (100732880): N-acetylgalactosamine-6-sulfatase [K01132; EC 3.1.6.4]
* Arsa (100723863): arylsulfatase A [K01134; EC 3.1.6.8]
* Arsb (100724077): arylsulfatase B isoform X1 [K01135; EC 3.1.6.12]
* Ids (100717247): iduronate 2-sulfatase [K01136; EC 3.1.6.13]
* Gns (100713038): N-acetylglucosamine-6-sulfatase [K01137; EC 3.1.6.14]
* Dnase2 (100728975): deoxyribonuclease-2-alpha [K01158; EC 3.1.22.1]
* Dnase2b (100732795): deoxyribonuclease-2-beta [K01158; EC 3.1.22.1]
* Neu1 (100728899): sialidase-1 [K01186; EC 3.2.1.18]
* Gla (100718405): alpha-galactosidase A isoform X1 [K01189; EC 3.2.1.22]
* Manba (100730347): LOW QUALITY PROTEIN: beta-mannosidase [K01192; EC 3.2.1.25]
* Gusb (100733204): beta-glucuronidase isoform X1 [K01195; EC 3.2.1.31]
* Spam1 (100135624): hyaluronidase PH-20 precursor [K01197; EC 3.2.1.35]
* Hyal4 (100713959): hyaluronidase-4 [K01197; EC 3.2.1.35]
* Hyal1 (100716200): hyaluronidase-1 isoform X1 [K01197; EC 3.2.1.35]
* Hyal2 (100716485): hyaluronidase-2 [K01197; EC 3.2.1.35]
* 100724497: LOW QUALITY PROTEIN: hyaluronidase-1-like [K01197; EC 3.2.1.35]
* Hyal3 (101789144): hyaluronidase-3 [K01197; EC 3.2.1.35]
* Gba1 (100715257): glucosylceramidase [K01201; EC 3.2.1.45]
* Galc (100731753): galactocerebrosidase isoform X1 [K01202; EC 3.2.1.46]
* Naga (100719787): alpha-N-acetylgalactosaminidase [K01204; EC 3.2.1.49]
* Naglu (100717917): LOW QUALITY PROTEIN: alpha-N-acetylglucosaminidase [K01205; EC 3.2.1.50]
* Fuca1 (100721805): tissue alpha-L-fucosidase [K01206; EC 3.2.1.51]
* Fuca2 (100733303): plasma alpha-L-fucosidase [K01206; EC 3.2.1.51]
* Idua (100720499): alpha-L-iduronidase isoform X4 [K01217; EC 3.2.1.76]
* Ctsc (100714387): dipeptidyl peptidase 1 isoform X1 [K01275; EC 3.4.14.1]
* Tpp1 (100733945): tripeptidyl-peptidase 1 [K01279; EC 3.4.14.9]
* 100733338: cathepsin G-like [K01319; EC 3.4.21.20]
* 100733619: LOW QUALITY PROTEIN: cathepsin G [K01319; EC 3.4.21.20]
* 101788102: granzyme B(G,H)-like [K01319; EC 3.4.21.20]
* Ctsb (100714169): cathepsin B isoform X1 [K01363; EC 3.4.22.1]
* Ctsv (100714385): cathepsin L2 [K01365; EC 3.4.22.15]
* Ctsh (100731416): pro-cathepsin H [K01366; EC 3.4.22.16]
* Ctss (100722492): cathepsin S [K01368; EC 3.4.22.27]
* Lgmn (100718170): legumain [K01369; EC 3.4.22.34]
* Ctsk (100718267): cathepsin K isoform X2 [K01371; EC 3.4.22.38]
* Ctsf (100730626): cathepsin F [K01373; EC 3.4.22.41]
* Ctso (100723397): cathepsin O [K01374; EC 3.4.22.42]
* Ctsd (100735735): cathepsin D [K01379; EC 3.4.23.5]
* Ctse (100135509): cathepsin E precursor [K01382; EC 3.4.23.34]
* Aga (100724192): N(4)-(beta-N-acetylglucosaminyl)-L-asparaginase isoform X2 [K01444; EC 3.5.1.26]
* Sgsh (100728868): N-sulphoglucosamine sulphohydrolase isoform X2 [K01565; EC 3.10.1.1]
* Atp6v1h (100716527): V-type proton ATPase subunit H isoform X1 [K02144]
* Atp6v1a (100733879): V-type proton ATPase catalytic subunit A [K02145; EC 7.1.2.2]
* Atp6v0d2 (100717063): V-type proton ATPase subunit d 2 isoform X3 [K02146]
* Atp6v0d1 (100733139): V-type proton ATPase subunit d 1 isoform X2 [K02146]
* Atp6v1b1 (100724011): V-type proton ATPase subunit B, kidney isoform [K02147]
* Atp6v1b2 (100726524): V-type proton ATPase subunit B, brain isoform [K02147]
* Atp6v1c2 (100716597): V-type proton ATPase subunit C 2 isoform X4 [K02148]
* Atp6v1c1 (100725980): V-type proton ATPase subunit C 1 isoform X2 [K02148]
* Atp6v1d (100716088): V-type proton ATPase subunit D [K02149]
* Atp6v1e2 (100722091): V-type proton ATPase subunit E 2 [K02150]
* Atp6v1e1 (100725691): V-type proton ATPase subunit E 1 [K02150]
* Atp6v1f (100730842): V-type proton ATPase subunit F [K02151]
* Atp6v1g3 (100712761): V-type proton ATPase subunit G 3 [K02152]
* Atp6v1g1 (100712974): V-type proton ATPase subunit G 1 [K02152]
* Atp6v1g2 (100723558): V-type proton ATPase subunit G 2 [K02152]
* Atp6v0e2 (100713097): V-type proton ATPase subunit e 2 [K02153]
* Atp6v0e1 (100726215): V-type proton ATPase subunit e 1 [K02153]
* Tcirg1 (100712820): V-type proton ATPase 116 kDa subunit a [K02154]
* Atp6v0a1 (100717816): V-type proton ATPase 116 kDa subunit a isoform X5 [K02154]
* Atp6v0a4 (100735854): V-type proton ATPase 116 kDa subunit a [K02154]
* Atp6v0a2 (101787762): V-type proton ATPase 116 kDa subunit a [K02154]
* Atp6v0c (100735418): V-type proton ATPase 16 kDa proteolipid subunit [K02155]
* Atp6v0b (100720289): V-type proton ATPase 21 kDa proteolipid subunit [K03661]
* Atp6ap1 (100724336): V-type proton ATPase subunit S1 [K03662]
* Lamtor3 (100727855): ragulator complex protein LAMTOR3 isoform X1 [K04370]
* Clta (100734541): clathrin light chain A isoform X1 [K04644]
* Cltb (100731665): clathrin light chain B isoform X1 [K04645]
* Cltc (100728704): clathrin heavy chain 1 isoform X2 [K04646]
* Cltcl1 (100735504): clathrin heavy chain 2 isoform X2 [K04646]
* Mcoln1 (100719219): mucolipin-1 [K04992]
* Mcoln2 (100730589): mucolipin-2 [K04993]
* Mcoln3 (100735790): mucolipin-3 [K04994]
* Clcn7 (100723969): H(+)/Cl(-) exchange transporter 7 isoform X1 [K05016]
* Tlr3 (100135634): toll-like receptor 3 precursor [K05401]
* Tlr7 (100713329): toll-like receptor 7 [K05404]
* Abca2 (100731855): ATP-binding cassette sub-family A member 2 isoform X1 [K05642]
* Abca5 (100731147): ATP-binding cassette sub-family A member 5 [K05648]
* Abcb9 (100722499): ATP-binding cassette sub-family B member 9 isoform X1 [K05656]
* Pla2g15 (100727869): LOW QUALITY PROTEIN: group XV phospholipase A2 [K06129; EC 3.1.1.5]
* Cd63 (100716198): CD63 antigen [K06497]
* Cd68 (100712726): CD68 antigen [K06501]
* Lamp2 (100717075): lysosome-associated membrane glycoprotein 2 isoform X3 [K06528]
* Lamp1 (100726596): lysosome-associated membrane glycoprotein 1 isoform X2 [K06528]
* Cd164 (100714558): CD164 antigen [K06546]
* Lamp3 (100726502): lysosomal-associated membrane protein 3 [K06562]
* Igf2r (100725901): insulin-like growth factor 2 receptor [K06564]
* Mtor (100724938): serine/threonine-protein kinase mTOR [K07203; EC 2.7.11.1]
* Rptor (100729707): regulatory-associated protein of mTOR [K07204]
* Rab7a (100721839): ras-related protein Rab-7a [K07897; EC 3.6.5.2]
* Arl8b (100714134): ADP-ribosylation factor-like protein 8B [K07955]
* Arl8a (100723944): ADP-ribosylation factor-like protein 8A [K07955]
* Slc2a6 (100715329): solute carrier family 2, facilitated glucose transporter member 6 [K08144]
* Gnptab (100716394): N-acetylglucosamine-1-phosphotransferase subunits alpha/beta [K08239; EC 2.7.8.17]
* Mlst8 (100732619): target of rapamycin complex subunit LST8 [K08266]
* Bloc1s4 (100715272): biogenesis of lysosome-related organelles complex 1 subunit 4 [K08366]
* Stx17 (100717837): syntaxin-17 [K08491]
* Snap29 (100723313): synaptosomal-associated protein 29 [K08509]
* Vamp8 (100728978): vesicle-associated membrane protein 8 [K08512]
* Vamp7 (100718902): vesicle-associated membrane protein 7 isoform X2 [K08515]
* Napsa (100720123): napsin-A [K08565; EC 3.4.23.-]
* Ctsz (100732992): cathepsin Z [K08568; EC 3.4.18.1]
* Ctsw (100733406): cathepsin W isoform X4 [K08569; EC 3.4.22.-]
* Tfe3 (100733366): transcription factor E3 isoform X1 [K09105]
* Mitf (100732590): microphthalmia-associated transcription factor isoform X2 [K09455]
* Gnptg (100723134): N-acetylglucosamine-1-phosphate transferase, gamma subunit [K10087]
* M6pr (100726206): cation-dependent mannose-6-phosphate receptor [K10089]
* 100724130: toll-like receptor 9 [K10161]
* Tlr8 (100713058): toll-like receptor 8 [K10170]
* Hgsnat (100734837): heparan-alpha-glucosaminide N-acetyltransferase [K10532; EC 2.3.1.78]
* Telo2 (100728749): telomere length regulation protein TEL2 homolog isoform X1 [K11137]
* Ap2a2 (100715549): AP-2 complex subunit alpha-2 isoform X1 [K11824]
* Ap2a1 (100723156): AP-2 complex subunit alpha-1 isoform X1 [K11824]
* Ap2b1 (100713559): AP-2 complex subunit beta isoform X2 [K11825]
* Ap2m1 (100724046): AP-2 complex subunit mu [K11826]
* Ap2s1 (100726815): AP-2 complex subunit sigma isoform X1 [K11827]
* Slc17a5 (100714527): sialin isoform X1 [K12301]
* Entpd4 (100730248): ectonucleoside triphosphate diphosphohydrolase 4 isoform X2 [K12305; EC 3.6.1.6]
* Mfsd8 (100724232): major facilitator superfamily domain-containing protein 8 isoform X1 [K12307]
* Glb1 (100721349): LOW QUALITY PROTEIN: beta-galactosidase [K12309; EC 3.2.1.23]
* Ctbs (100731697): di-N-acetylchitobiase [K12310; EC 3.2.1.-]
* Man2b1 (100718205): lysosomal alpha-mannosidase precursor [K12311; EC 3.2.1.24]
* Gaa (100728030): lysosomal alpha-glucosidase isoform X1 [K12316; EC 3.2.1.20]
* Slc11a1 (100726343): natural resistance-associated macrophage protein 1 isoform X1 [K12347]
* 100731092: acid ceramidase-like [K12348; EC 3.5.1.23]
* Asah1 (100735549): acid ceramidase [K12348; EC 3.5.1.23]
* Smpd1 (100720041): sphingomyelin phosphodiesterase [K12350; EC 3.1.4.12]
* Cln6 (100730423): ceroid-lipofuscinosis neuronal protein 6 [K12359]
* Cln8 (100717237): protein CLN8 [K12360]
* Hexa (100712955): beta-hexosaminidase subunit alpha [K12373; EC 3.2.1.52]
* Hexb (100731613): beta-hexosaminidase subunit beta [K12373; EC 3.2.1.52]
* Psap (100713024): saposin-C isoform X9 [K12382]
* Psapl1 (106028658): proactivator polypeptide-like 1 [K12382]
* Gm2a (100731438): ganglioside GM2 activator [K12383]
* Scarb2 (100716020): lysosome membrane protein 2 [K12384]
* Npc1 (100718604): Niemann-Pick C1 protein [K12385]
* Ctns (100731558): cystinosin [K12386]
* Laptm5 (100714213): lysosomal-associated transmembrane protein [K12387]
* Laptm4a (100724309): lysosomal-associated transmembrane protein [K12387]
* Laptm4b (100730523): lysosomal-associated transmembrane protein [K12387]
* Sort1 (100718269): sortilin [K12388]
* Cln3 (100727617): battenin [K12389]
* Cln5 (100726787): ceroid-lipofuscinosis neuronal protein 5 [K12390]
* Ap1g1 (100720354): AP-1 complex subunit gamma-1 [K12391]
* Ap1g2 (100724955): AP-1 complex subunit gamma-like 2 [K12391]
* Ap1b1 (100716679): AP-1 complex subunit beta-1 isoform X4 [K12392]
* Ap1m2 (100723128): AP-1 complex subunit mu-2 [K12393]
* Ap1m1 (100729705): AP-1 complex subunit mu-1 isoform X2 [K12393]
* Ap1s1 (100724571): AP-1 complex subunit sigma-1A [K12394]
* Ap1s2 (100732251): AP-1 complex subunit sigma-2 isoform X3 [K12394]
* Ap1s3 (100718917): AP-1 complex subunit sigma-3 [K12395]
* Ap3d1 (100713315): LOW QUALITY PROTEIN: AP-3 complex subunit delta-1 [K12396]
* Ap3b1 (100723794): AP-3 complex subunit beta-1 [K12397]
* Ap3b2 (100730944): AP-3 complex subunit beta-2 [K12397]
* Ap3m2 (100715489): AP-3 complex subunit mu-2 [K12398]
* Ap3m1 (100722649): AP-3 complex subunit mu-1 [K12398]
* Ap3s1 (100719986): AP-3 complex subunit sigma-1 isoform X1 [K12399]
* Ap3s2 (106024965): AP-3 complex subunit sigma-2 isoform X1 [K12399]
* Ap4e1 (100720797): AP-4 complex subunit epsilon-1 [K12400]
* Ap4b1 (100718272): LOW QUALITY PROTEIN: AP-4 complex subunit beta-1 [K12401]
* Ap4m1 (100718951): AP-4 complex subunit mu-1 [K12402]
* Ap4s1 (100713810): AP-4 complex subunit sigma-1 isoform X1 [K12403]
* Gga3 (100714056): ADP-ribosylation factor-binding protein GGA3 isoform X1 [K12404]
* Gga2 (100720654): ADP-ribosylation factor-binding protein GGA2 [K12404]
* Gga1 (100721334): ADP-ribosylation factor-binding protein GGA1 isoform X1 [K12404]
* Ctsa (100720508): lysosomal protective protein [K13289; EC 3.4.16.5]
* Npc2 (100733331): epididymal secretory protein E1 [K13443]
* Sumf1 (100734272): LOW QUALITY PROTEIN: sulfatase-modifying factor 1 [K13444; EC 1.8.3.7]
* Tpcn2 (100729259): two pore calcium channel protein 2 isoform X2 [K14077]
* Slc36a1 (100714734): proton-coupled amino acid transporter 1 isoform X1 [K14209]
* Slc36a2 (100716700): proton-coupled amino acid transporter 2 [K14209]
* Slc36a4 (100723812): proton-coupled amino acid transporter 4 [K14209]
* Slc36a3 (100731168): proton-coupled amino acid transporter 3 [K14209]
* Acp5 (100722577): tartrate-resistant acid phosphatase type 5 [K14379; EC 3.1.3.2]
* Acp2 (100724733): lysosomal acid phosphatase [K14410; EC 3.1.3.2]
* Slc15a3 (100722522): solute carrier family 15 member 3 isoform X1 [K14638]
* Slc15a4 (100728924): LOW QUALITY PROTEIN: solute carrier family 15 member 4 [K14638]
* Slc38a9 (100733132): sodium-coupled neutral amino acid transporter 9 [K14995]
* Slc29a2 (100715030): equilibrative nucleoside transporter 2 isoform X2 [K15014]
* Slc29a3 (100723106): equilibrative nucleoside transporter 3 [K15014]
* Slc29a1 (100730207): equilibrative nucleoside transporter 1 isoform X1 [K15014]
* Tfeb (100719617): transcription factor EB [K15590]
* Akt1s1 (100722328): proline-rich AKT1 substrate 1 isoform X3 [K16184]
* Rraga (100713018): ras-related GTP-binding protein A [K16185]
* Rragb (100724885): ras-related GTP-binding protein B isoform X1 [K16185]
* Rragc (100715370): ras-related GTP-binding protein C [K16186]
* Rragd (100729527): ras-related GTP-binding protein D [K16186]
* Lamtor5 (100721571): ragulator complex protein LAMTOR5 isoform X2 [K16344]
* Bloc1s2 (100727083): biogenesis of lysosome-related organelles complex 1 subunit 2 [K16750]
* Tpcn1 (100717872): two pore calcium channel protein 1 [K16896]
* Vps26b (100720157): vacuolar protein sorting-associated protein 26B [K18466]
* Vps26a (100726769): vacuolar protein sorting-associated protein 26A [K18466]
* Vps29 (100717710): vacuolar protein sorting-associated protein 29 isoform X2 [K18467]
* Vps35 (100725468): vacuolar protein sorting-associated protein 35 isoform X1 [K18468]
* Ap5b1 (100724643): AP-5 complex subunit beta-1 [K19022]
* Ap5m1 (100727689): AP-5 complex subunit mu-1 [K19023]
* Ap5s1 (100716570): AP-5 complex subunit sigma-1 [K19024]
* Ap5z1 (100731381): AP-5 complex subunit zeta-1 isoform X2 [K19025]
* Spg11 (100719807): spatacsin [K19026]
* Zfyve26 (100719146): zinc finger FYVE domain-containing protein 26 isoform X1 [K19027]
* Litaf (100729493): lipopolysaccharide-induced tumor necrosis factor-alpha factor [K19363]
* Vps13a (100714311): LOW QUALITY PROTEIN: vacuolar protein sorting-associated protein 13A [K19525]
* 100726528: LOW QUALITY PROTEIN: vacuolar protein sorting-associated protein 13C [K19525]
* Snapin (100726040): SNARE-associated protein Snapin [K20002]
* Osbpl2 (100712790): oxysterol-binding protein-related protein 2 isoform X1 [K20174]
* Osbpl1a (100717854): oxysterol-binding protein-related protein 1 isoform X1 [K20174]
* Vps11 (100721076): vacuolar protein sorting-associated protein 11 homolog [K20179]
* Vps16 (100721004): vacuolar protein sorting-associated protein 16 homolog isoform X1 [K20180]
* Vps18 (100718516): vacuolar protein sorting-associated protein 18 homolog [K20181]
* Vps33a (100724252): vacuolar protein sorting-associated protein 33A [K20182]
* Vps39 (100722013): vam6/Vps39-like protein [K20183]
* Vps41 (100719226): vacuolar protein sorting-associated protein 41 homolog [K20184]
* Bloc1s1 (100723295): biogenesis of lysosome-related organelles complex 1 subunit 1 [K20185]
* Bloc1s3 (100733013): biogenesis of lysosome-related organelles complex 1 subunit 3 [K20186]
* Bloc1s5 (100721323): biogenesis of lysosome-related organelles complex 1 subunit 5 [K20187]
* Bloc1s6 (100735197): biogenesis of lysosome-related organelles complex 1 subunit 6 [K20188]
* Dtnbp1 (100729346): dysbindin isoform X2 [K20189]
* Lamtor1 (100726527): ragulator complex protein LAMTOR1 [K20397]
* Lamtor2 (100720456): ragulator complex protein LAMTOR2 [K20398]
* Lamtor4 (100717094): ragulator complex protein LAMTOR4 isoform X2 [K20399]
* Deptor (100721956): DEP domain-containing mTOR-interacting protein [K20402]
* Tti1 (100730540): TELO2-interacting protein 1 homolog isoform X1 [K20403]
* Osbp (100718562): LOW QUALITY PROTEIN: oxysterol-binding protein 1 [K20456]
* Osbpl7 (100721872): oxysterol-binding protein-related protein 7 isoform X1 [K20463]
* Osbpl6 (100728000): oxysterol-binding protein-related protein 6 isoform X1 [K20463]
* Osbpl3 (100729444): oxysterol-binding protein-related protein 3 isoform X1 [K20463]
* Osbpl5 (100718940): oxysterol-binding protein-related protein 5 isoform X3 [K20464]
* Kxd1 (100735720): kxDL motif-containing protein 1 isoform X1 [K20818]
* Borcs5 (100728332): BLOC-1-related complex subunit 5 isoform X1 [K20819]
* Borcs6 (100730613): BLOC-1-related complex subunit 6 [K20820]
* Borcs7 (100728264): BLOC-1-related complex subunit 7 [K20821]
* Borcs8 (100716619): BLOC-1-related complex subunit 8 isoform X2 [K20822]
* Slc11a2 (100718794): natural resistance-associated macrophage protein 2 isoform X2 [K21398]
* Fig4 (100732465): phosphatidylinositol 3,5-bisphosphate 5-phosphatase [K22913; EC 3.1.3.-]
* Plekhm1 (100719025): pleckstrin homology domain-containing family M member 1 isoform X1 [K23282]
* Ostm1 (100712630): osteopetrosis-associated transmembrane protein 1 [K23863]
* Dmxl1 (100716383): LOW QUALITY PROTEIN: dmX-like protein 1 [K24155]
* Dmxl2 (100717659): LOW QUALITY PROTEIN: dmX-like protein 2 [K24155]
* Rogdi (100721473): protein rogdi [K24628]
* Wdr7 (100728442): LOW QUALITY PROTEIN: WD repeat-containing protein 7 [K24738]
* Tmem175 (100731636): endosomal\/lysosomal potassium channel TMEM175 isoform X1 [K24915]
* Lyset (100717328): transmembrane protein 251 isoform X1 [K26747]
* Gpr155 (100726887): integral membrane protein GPR155 isoform X1 [K28455]
